Arginine biosynthesis in Pirellulimonas nuda Pla175

Genome GCF_007750855.1 (Planctomycetota); 11 of 12 orthologous groups present.

- ArgJ, Glutamate N-acetyltransferase (ornithine transacetylase) (COG1364; EC 2.3.1.1;EC 2.3.1.35): Pla175_RS20070 (WP_145289611.1, 400 aa)
  L-glutamate + acetyl-CoA = N-acetyl-L-glutamate + CoA + H(+); N(2)-acetyl-L-ornithine + L-glutamate = N-acetyl-L-glutamate + L-ornithine
- ArgB, N-acetylglutamate kinase (COG0548; EC 2.7.2.8): Pla175_RS05385 (WP_145281855.1, 302 aa)
  N-acetyl-L-glutamate + ATP = N-acetyl-L-glutamyl 5-phosphate + ADP
- ArgC, N-acetyl-gamma-glutamylphosphate reductase (COG0002; EC 1.2.1.38): Pla175_RS20075 (WP_145289614.1, 336 aa)
  N-acetyl-L-glutamate 5-semialdehyde + phosphate + NADP(+) = N-acetyl-L-glutamyl 5-phosphate + NADPH + H(+)
- ArgD, Acetylornithine aminotransferase (COG0160; EC 2.6.1.11): Pla175_RS07050 (WP_145282554.1, 446 aa)
  N(2)-acetyl-L-ornithine + 2-oxoglutarate = N-acetyl-L-glutamate 5-semialdehyde + L-glutamate
- ArgD, Acetylornithine aminotransferase (COG4992; EC 2.6.1.11;EC 2.6.1.17): Pla175_RS05390 (WP_231954201.1, 395 aa)
  N(2)-acetyl-L-ornithine + 2-oxoglutarate = N-acetyl-L-glutamate 5-semialdehyde + L-glutamate; N-succinyl-(2S,6S)-2,6-diaminopimelate + 2-oxoglutarate = (S)-2-succinylamino-6-oxoheptanedioate + L-glutamate
- ArgE, Acetylornithine deacetylase (COG0624; EC 3.5.1.16): Pla175_RS17610 (WP_145288114.1, 388 aa), Pla175_RS20500 (WP_145289850.1, 418 aa), Pla175_RS20510 (WP_145289856.1, 420 aa), Pla175_RS22800 (WP_197527086.1, 457 aa)
  N(2)-acetyl-L-ornithine + H2O = L-ornithine + acetate
- CarA, Carbamoylphosphate synthase small subunit (COG0505; EC 6.3.5.5): Pla175_RS24965 (WP_145291797.1, 375 aa)
  hydrogencarbonate + L-glutamine + 2 ATP + H2O = carbamoyl phosphate + L-glutamate + 2 ADP + phosphate + 2 H(+)
- CarB, Carbamoylphosphate synthase large subunit (COG0458; EC 6.3.5.5): Pla175_RS24515 (WP_145291720.1, 1176 aa)
  hydrogencarbonate + L-glutamine + 2 ATP + H2O = carbamoyl phosphate + L-glutamate + 2 ADP + phosphate + 2 H(+)
- ArgF, Ornithine carbamoyltransferase (COG0078; EC 2.1.3.3): Pla175_RS05395 (WP_145281860.1, 300 aa)
  carbamoyl phosphate + L-ornithine = L-citrulline + phosphate + H(+)
- ArgG, Argininosuccinate synthase (COG0137; EC 6.3.4.5): Pla175_RS09160 (WP_145283425.1, 405 aa)
  L-citrulline + L-aspartate + ATP = 2-(N(omega)-L-arginino)succinate + AMP + diphosphate + H(+)
- ArgH, Argininosuccinate lyase (COG0165; EC 4.3.2.1): Pla175_RS03595 (WP_145281327.1, 460 aa)
  2-(N(omega)-L-arginino)succinate = fumarate + L-arginine
Not found in this genome: ArgA (COG1246)
